S-adenosyl-L-methionine biosynthesis in Belliella buryatensis

Class: Amino-acid biosynthesis. Proteins placed by automatic annotation (unreviewed entries).

Sub-pathway: S-adenosyl-L-methionine from L-methionine
Step 1 of 1: methionine adenosyltransferase (EC 2.5.1.6). Genes: metK (SAMN06295967_103168, A0A239BPJ9)
  L-methionine + ATP + H2O = S-adenosyl-L-methionine + phosphate + diphosphate [RHEA:21080]
